Organism: Iocasia frigidifontis. Proteins placed by automatic annotation (unreviewed entries).

Sub-pathway: D-xylulose 5-phosphate from L-arabinose (bacterial route)
Step 1 of 3: L-arabinose isomerase (EC 5.3.1.4). Genes: araA (GM661_06225, A0A8A7KDV0)
  beta-L-arabinopyranose = L-ribulose [RHEA:14821]

Pathway: L-arabinose degradation via L-ribulose (carbohydrate degradation) in Iocasia frigidifontis.
